Arginine biosynthesis in Algicella marina 9Alg 56

Genome GCF_009931615.1 (Alphaproteobacteria); 12 of 12 orthologous groups present.

- ArgA, N-acetylglutamate synthase (COG1246; EC 2.3.1.1): GO499_RS01720 (WP_161860561.1, 179 aa), GO499_RS16760 (WP_161863255.1, 186 aa)
  L-glutamate + acetyl-CoA = N-acetyl-L-glutamate + CoA + H(+)
- ArgJ, Glutamate N-acetyltransferase (ornithine transacetylase) (COG1364; EC 2.3.1.1;EC 2.3.1.35): GO499_RS17880 (WP_161863463.1, 418 aa)
  L-glutamate + acetyl-CoA = N-acetyl-L-glutamate + CoA + H(+); N(2)-acetyl-L-ornithine + L-glutamate = N-acetyl-L-glutamate + L-ornithine
- ArgB, N-acetylglutamate kinase (COG0548; EC 2.7.2.8): GO499_RS11715 (WP_284154704.1, 291 aa)
  N-acetyl-L-glutamate + ATP = N-acetyl-L-glutamyl 5-phosphate + ADP
- ArgC, N-acetyl-gamma-glutamylphosphate reductase (COG0002; EC 1.2.1.38): GO499_RS04400 (WP_161861049.1, 341 aa)
  N-acetyl-L-glutamate 5-semialdehyde + phosphate + NADP(+) = N-acetyl-L-glutamyl 5-phosphate + NADPH + H(+)
- ArgD, Acetylornithine aminotransferase (COG0160; EC 2.6.1.11): GO499_RS02760 (WP_161860754.1, 428 aa), GO499_RS08210 (WP_161861750.1, 426 aa)
  N(2)-acetyl-L-ornithine + 2-oxoglutarate = N-acetyl-L-glutamate 5-semialdehyde + L-glutamate
- ArgD, Acetylornithine aminotransferase (COG4992; EC 2.6.1.11;EC 2.6.1.17): GO499_RS11650 (WP_161862339.1, 394 aa)
  N(2)-acetyl-L-ornithine + 2-oxoglutarate = N-acetyl-L-glutamate 5-semialdehyde + L-glutamate; N-succinyl-(2S,6S)-2,6-diaminopimelate + 2-oxoglutarate = (S)-2-succinylamino-6-oxoheptanedioate + L-glutamate
- ArgE, Acetylornithine deacetylase (COG0624; EC 3.5.1.16): GO499_RS02600 (WP_161860726.1, 385 aa), GO499_RS02935 (WP_161860788.1, 416 aa), GO499_RS04520 (WP_161861072.1, 458 aa), GO499_RS13260 (WP_161862628.1, 379 aa), GO499_RS14885 (WP_161862919.1, 428 aa)
  N(2)-acetyl-L-ornithine + H2O = L-ornithine + acetate
- CarA, Carbamoylphosphate synthase small subunit (COG0505; EC 6.3.5.5): GO499_RS07560 (WP_161861628.1, 400 aa)
  hydrogencarbonate + L-glutamine + 2 ATP + H2O = carbamoyl phosphate + L-glutamate + 2 ADP + phosphate + 2 H(+)
- CarB, Carbamoylphosphate synthase large subunit (COG0458; EC 6.3.5.5): GO499_RS00260 (WP_161860295.1, 1102 aa)
  hydrogencarbonate + L-glutamine + 2 ATP + H2O = carbamoyl phosphate + L-glutamate + 2 ADP + phosphate + 2 H(+)
- ArgF, Ornithine carbamoyltransferase (COG0078; EC 2.1.3.3): GO499_RS11645 (WP_161862338.1, 308 aa)
  carbamoyl phosphate + L-ornithine = L-citrulline + phosphate + H(+)
- ArgG, Argininosuccinate synthase (COG0137; EC 6.3.4.5): GO499_RS00450 (WP_161860331.1, 407 aa)
  L-citrulline + L-aspartate + ATP = 2-(N(omega)-L-arginino)succinate + AMP + diphosphate + H(+)
- ArgH, Argininosuccinate lyase (COG0165; EC 4.3.2.1): GO499_RS18570 (WP_161863588.1, 460 aa)
  2-(N(omega)-L-arginino)succinate = fumarate + L-arginine
